Steroid degradation - Thermaerobacter composti
KEGG pathway tcp00984
Organism: Thermaerobacter composti (Prokaryotes > Bacteria > Clostridia > Thermaerobacter)
The steps and any description are KEGG's general ones. This genome's genes are matched to them by orthology.
Only part of this genome's gene assignments is listed here.
Class: Metabolism > Xenobiotics biodegradation and metabolism

[Reactions]
* 3-[(3aS,4S,5R,7aS)-5-Hydroxy-7a-methyl-1-oxooctahydro-1H-inden-4-yl]-3-oxopropanoyl-CoA => Acetyl-CoA + (3aS,4S,5R,7aS)-5-Hydroxy-7a-methyl-1-oxooctahydro-1H-indene-4-carboxyl-CoA. 3-[(3aS,4S,5R,7aS)-5-Hydroxy-7a-methyl-1-oxooctahydro-1H-inden-4-yl]-3-oxopropanoyl-CoA + CoA <=> (3aS,4S,5R,7aS)-5-Hydroxy-7a-methyl-1-oxooctahydro-1H-indene-4-carboxyl-CoA + Acetyl-CoA (R13479, EC 2.3.1.16). Catalysed by acetyl-CoA acyltransferase: Q5761_01825, Q5761_04420.
* 9-Carboxy-6-methyl-3,7-dioxononanoyl-CoA => Acetyl-CoA + 7-Carboxy-4-methyl-5-oxoheptanoyl-CoA. 9-Carboxy-6-methyl-3,7-dioxononanoyl-CoA + CoA <=> 7-Carboxy-4-methyl-5-oxoheptanoyl-CoA + Acetyl-CoA (R13483, EC 2.3.1.16). Catalysed by acetyl-CoA acyltransferase: Q5761_01825, Q5761_04420.
* 3,24-Dioxocholest-4-en-26-oyl-CoA => Propanoyl-CoA + 3-Oxochol-4-en-24-oyl-CoA. 3,24-Dioxocholest-4-en-26-oyl-CoA + CoA <=> 3-Oxochol-4-en-24-oyl-CoA + Propanoyl-CoA (R13467, EC 2.3.1.16). Catalysed by acetyl-CoA acyltransferase: Q5761_01825, Q5761_04420.
* 3,22-Dioxochol-4-en-24-oyl-CoA => Acetyl-CoA + 3-Oxopregnene-20-carboxyl-CoA. 3,22-Dioxochol-4-en-24-oyl-CoA + CoA <=> 3-Oxopregnene-20-carboxyl-CoA + Acetyl-CoA (R13471, EC 2.3.1.16). Catalysed by acetyl-CoA acyltransferase: Q5761_01825, Q5761_04420.
